A KEGG organism pathway
Organism: Nonomuraea gerenzanensis (Prokaryotes > Bacteria > Actinomycetota > Nonomuraea)
Derived from the reference map by orthology, which does not show that the pathway is active here.
Only part of this genome's gene assignments is listed here.

[Reaction sequence 1]
(1) Phosphoenolpyruvate + CO2 => Oxaloacetate. Orthophosphate + Oxaloacetate <=> H2O + Phosphoenolpyruvate + CO2 (R00345, EC 4.1.1.31). Catalysed by phosphoenolpyruvate carboxylase: LCN96_06245.
(2) Oxaloacetate => (S)-Malate. (S)-Malate + NAD+ <=> Oxaloacetate + NADH + H+ (R00342, EC 1.1.1.37). Catalysed by malate dehydrogenase: LCN96_05535.

[Reaction sequence 2 (genes listed for only part of it)]
(1) CO2 + D-Ribulose 1,5-bisphosphate => 3-Phospho-D-glycerate. Reaction R00024.
(2) 3-Phospho-D-glycerate => 3-Phospho-D-glyceroyl phosphate. Reaction R01512.
(3) 3-Phospho-D-glyceroyl phosphate => D-Glyceraldehyde 3-phosphate. D-Glyceraldehyde 3-phosphate + Orthophosphate + NAD+ <=> 3-Phospho-D-glyceroyl phosphate + NADH + H+ (R01061, EC 1.2.1.12). Catalysed by glyceraldehyde 3-phosphate dehydrogenase (phosphorylating): gap (LCN96_26950), gap (LCN96_36215), gap (LCN96_45615).
(4) D-Glyceraldehyde 3-phosphate <=> Glycerone phosphate (R01015, EC 5.3.1.1). Catalysed by triosephosphate isomerase (TIM): tpiA (LCN96_36205).
(5) D-Glyceraldehyde 3-phosphate + Glycerone phosphate => D-Fructose 1,6-bisphosphate. D-Fructose 1,6-bisphosphate <=> Glycerone phosphate + D-Glyceraldehyde 3-phosphate (R01068, EC 4.1.2.13). Catalysed by fructose-bisphosphate aldolase, class II: fbaA (LCN96_01365), LCN96_05075.
(6) D-Fructose 1,6-bisphosphate => D-Fructose 6-phosphate. D-Fructose 1,6-bisphosphate + H2O <=> D-Fructose 6-phosphate + Orthophosphate (R00762, EC 3.1.3.11). Catalysed by fructose-1,6-bisphosphatase II: glpX (LCN96_49980).
(7) D-Fructose 6-phosphate + D-Glyceraldehyde 3-phosphate => D-Erythrose 4-phosphate + D-Xylulose 5-phosphate. Reaction R01067.
(8) D-Erythrose 4-phosphate + Glycerone phosphate => Sedoheptulose 1,7-bisphosphate. Sedoheptulose 1,7-bisphosphate <=> Glycerone phosphate + D-Erythrose 4-phosphate (R01829, EC 4.1.2.13). Catalysed by fructose-bisphosphate aldolase, class II: fbaA, LCN96_05075.
(9) From the product of step 7: D-Erythrose 4-phosphate + D-Fructose 6-phosphate => Sedoheptulose 7-phosphate + D-Glyceraldehyde 3-phosphate. Sedoheptulose 7-phosphate + D-Glyceraldehyde 3-phosphate <=> D-Erythrose 4-phosphate + D-Fructose 6-phosphate (R08575, EC 2.2.1.2). Catalysed by transaldolase: tal (LCN96_36085).
(10) From the product of step 8: Sedoheptulose 1,7-bisphosphate => Sedoheptulose 7-phosphate. Reaction R01845.
(11) Sedoheptulose 7-phosphate + D-Glyceraldehyde 3-phosphate => D-Ribose 5-phosphate + D-Xylulose 5-phosphate. Reaction R01641.
(12) D-Ribose 5-phosphate <=> D-Ribulose 5-phosphate (R01056, EC 5.3.1.6). Catalysed by ribose 5-phosphate isomerase B: LCN96_46300.
(13) From the product of step 11: D-Xylulose 5-phosphate => D-Ribulose 5-phosphate. D-Ribulose 5-phosphate <=> D-Xylulose 5-phosphate (R01529, EC 5.1.3.1). Catalysed by ribulose-phosphate 3-epimerase: rpe (LCN96_18200).
(14) D-Ribulose 5-phosphate => D-Ribulose 1,5-bisphosphate. Reaction R01523.

[Further reactions]
- Pyruvate => Phosphoenolpyruvate. ATP + Pyruvate + Orthophosphate <=> AMP + Phosphoenolpyruvate + Diphosphate (R00206, EC 2.7.9.1). Catalysed by pyruvate, orthophosphate dikinase: ppdK (LCN96_12655).

The pathway described above: Carbon fixation in photosynthetic organisms - Nonomuraea gerenzanensis
KEGG pathway ngn00710
Class: Metabolism > Energy metabolism

[Modules complete in this genome]
- CAM (Crassulacean acid metabolism), dark (M00168)
